# External stimuli response > symbiont > lipid biosynthesis

Organism: Solanum lycopersicum
Source: MapMan bin assignment (PLAZA 5.0)

External stimuli response > symbiont > lipid biosynthesis > palmitoyl-ACP thioesterase (FatM) (1):
- Solyc05g008570.3

External stimuli response > symbiont > lipid biosynthesis > glycerol-3-phosphate acyl transferase (RAM2) (2):
- LOC101248744 (glycerol-3-phosphate acyltransferase RAM2)
- LOC101265019 (glycerol-3-phosphate acyltransferase RAM2-like)

Identifier: 26.10.3
Parent bin: External stimuli response > symbiont
Child terms with annotated genes: External stimuli response > symbiont > lipid biosynthesis > palmitoyl-ACP thioesterase (FatM) (1); External stimuli response > symbiont > lipid biosynthesis > glycerol-3-phosphate acyl transferase (RAM2) (2)
